Valine, leucine and isoleucine degradation - Xanthomonas medicagonis
KEGG pathway xmd00280
Organism: Xanthomonas medicagonis (Prokaryotes > Bacteria > other Gammaproteobacteria > Xanthomonas)
Projected from a reference pathway through KEGG orthologs, so not all of it need apply to this organism.
Only part of this genome's gene assignments is listed here.
Class: Metabolism > Amino acid metabolism

[Leucine degradation, leucine => acetoacetate + acetyl-CoA (module M00036, complete in this genome)]
(1) L-Leucine <=> 4-Methyl-2-oxopentanoate. L-Leucine + 2-Oxoglutarate <=> 4-Methyl-2-oxopentanoate + L-Glutamate (R01090, EC 2.6.1.42). Catalysed by branched-chain amino acid aminotransferase: AB3X07_18100.
(2) 4-Methyl-2-oxopentanoate + Enzyme N6-(lipoyl)lysine => [Dihydrolipoyllysine-residue (2-methylpropanoyl)transferase] S-(3-methylbutanoyl)dihydrolipoyllysine. 4-Methyl-2-oxopentanoate + Thiamin diphosphate <=> 3-Methyl-1-hydroxybutyl-ThPP + CO2 (R07601, EC 1.2.4.4). Catalysed by 2-oxoisovalerate dehydrogenase E1 component subunit alpha: pdhA (AB3X07_20985); 2-oxoisovalerate dehydrogenase E1 component subunit beta: AB3X07_20990. Then: 3-Methyl-1-hydroxybutyl-ThPP + Enzyme N6-(lipoyl)lysine <=> [Dihydrolipoyllysine-residue (2-methylpropanoyl)transferase] S-(3-methylbutanoyl)dihydrolipoyllysine + Thiamin diphosphate (R07602, EC 1.2.4.4). Catalysed by 2-oxoisovalerate dehydrogenase E1 component subunit alpha: pdhA; 2-oxoisovalerate dehydrogenase E1 component subunit beta: AB3X07_20990.
(3) [Dihydrolipoyllysine-residue (2-methylpropanoyl)transferase] S-(3-methylbutanoyl)dihydrolipoyllysine => 3-Methylbutanoyl-CoA + Enzyme N6-(dihydrolipoyl)lysine. 3-Methylbutanoyl-CoA + Enzyme N6-(dihydrolipoyl)lysine <=> CoA + [Dihydrolipoyllysine-residue (2-methylpropanoyl)transferase] S-(3-methylbutanoyl)dihydrolipoyllysine (R04097, EC 2.3.1.168). Catalysed by 2-oxoisovalerate dehydrogenase E2 component (dihydrolipoyl transacylase): AB3X07_21000.
(4) Enzyme N6-(dihydrolipoyl)lysine => Enzyme N6-(lipoyl)lysine. Enzyme N6-(dihydrolipoyl)lysine + NAD+ <=> Enzyme N6-(lipoyl)lysine + NADH + H+ (R07618, EC 1.8.1.4). Catalysed by dihydrolipoyl dehydrogenase: lpdA (AB3X07_09395), lpdA (AB3X07_19700).
(5) From the product of step 3: 3-Methylbutanoyl-CoA => 3-Methylcrotonyl-CoA. 3-Methylbutanoyl-CoA + FAD <=> 3-Methylcrotonyl-CoA + FADH2 (R04095, EC 1.3.8.4). Catalysed by isovaleryl-CoA dehydrogenase: AB3X07_21935.
(6) 3-Methylcrotonyl-CoA => 3-Methylglutaconyl-CoA. ATP + 3-Methylcrotonyl-CoA + HCO3- <=> ADP + Orthophosphate + 3-Methylglutaconyl-CoA (R04138, EC 6.4.1.4). Catalysed by 3-methylcrotonyl-CoA carboxylase alpha subunit: AB3X07_21945; 3-methylcrotonyl-CoA carboxylase beta subunit: AB3X07_21940.
(7) 3-Methylglutaconyl-CoA <=> (S)-3-Hydroxy-3-methylglutaryl-CoA. (S)-3-Hydroxy-3-methylglutaryl-CoA <=> 3-Methylglutaconyl-CoA + H2O (R02085, EC 4.2.1.18). Catalysed by methylglutaconyl-CoA hydratase: AB3X07_12060.
(8) (S)-3-Hydroxy-3-methylglutaryl-CoA => Acetoacetate. (S)-3-Hydroxy-3-methylglutaryl-CoA <=> Acetyl-CoA + Acetoacetate (R01360, EC 4.1.3.4). Catalysed by hydroxymethylglutaryl-CoA lyase: AB3X07_00095, AB3X07_12070.

[Further reactions]
  L-Leucine <=> 4-Methyl-2-oxopentanoate. L-Leucine + H2O + NAD+ <=> 4-Methyl-2-oxopentanoate + Ammonia + NADH + H+ (R01088, EC 1.4.1.9). Catalysed by leucine dehydrogenase: AB3X07_15740.
  3-Methyl-2-oxobutanoic acid + Thiamin diphosphate => 2-Methyl-1-hydroxypropyl-ThPP. 3-Methyl-2-oxobutanoic acid + Thiamin diphosphate <=> 2-Methyl-1-hydroxypropyl-ThPP + CO2 (R07599, EC 1.2.4.4). Catalysed by 2-oxoisovalerate dehydrogenase E1 component subunit alpha: pdhA; 2-oxoisovalerate dehydrogenase E1 component subunit beta: AB3X07_20990.
  2-Methyl-1-hydroxypropyl-ThPP + Enzyme N6-(lipoyl)lysine <=> [Dihydrolipoyllysine-residue (2-methylpropanoyl)transferase] S-(2-methylpropanoyl)dihydrolipoyllysine + Thiamin diphosphate (R07600, EC 1.2.4.4). Catalysed by 2-oxoisovalerate dehydrogenase E1 component subunit alpha: pdhA; 2-oxoisovalerate dehydrogenase E1 component subunit beta: AB3X07_20990.
  (S)-3-Methyl-2-oxopentanoic acid + Thiamin diphosphate => 2-Methyl-1-hydroxybutyl-ThPP. (S)-3-Methyl-2-oxopentanoic acid + Thiamin diphosphate <=> 2-Methyl-1-hydroxybutyl-ThPP + CO2 (R07603, EC 1.2.4.4). Catalysed by 2-oxoisovalerate dehydrogenase E1 component subunit alpha: pdhA; 2-oxoisovalerate dehydrogenase E1 component subunit beta: AB3X07_20990.
  Enzyme N6-(lipoyl)lysine + 2-Methyl-1-hydroxybutyl-ThPP => [Dihydrolipoyllysine-residue (2-methylpropanoyl)transferase] S-(2-methylbutanoyl)dihydrolipoyllysine + Thiamin diphosphate. 2-Methyl-1-hydroxybutyl-ThPP + Enzyme N6-(lipoyl)lysine <=> [Dihydrolipoyllysine-residue (2-methylpropanoyl)transferase] S-(2-methylbutanoyl)dihydrolipoyllysine + Thiamin diphosphate (R07604, EC 1.2.4.4). Catalysed by 2-oxoisovalerate dehydrogenase E1 component subunit alpha: pdhA; 2-oxoisovalerate dehydrogenase E1 component subunit beta: AB3X07_20990.
  [Dihydrolipoyllysine-residue (2-methylpropanoyl)transferase] S-(2-methylbutanoyl)dihydrolipoyllysine => (S)-2-Methylbutanoyl-CoA + Enzyme N6-(dihydrolipoyl)lysine. (S)-2-Methylbutanoyl-CoA + Enzyme N6-(dihydrolipoyl)lysine <=> CoA + [Dihydrolipoyllysine-residue (2-methylpropanoyl)transferase] S-(2-methylbutanoyl)dihydrolipoyllysine (R03174, EC 2.3.1.168). Catalysed by 2-oxoisovalerate dehydrogenase E2 component (dihydrolipoyl transacylase): AB3X07_21000.
  2-Methylbut-2-enoyl-CoA => (2S,3S)-3-Hydroxy-2-methylbutanoyl-CoA. (2S,3S)-3-Hydroxy-2-methylbutanoyl-CoA <=> 2-Methylbut-2-enoyl-CoA + H2O (R04204, EC 4.2.1.17). Catalysed by 3-hydroxyacyl-CoA dehydrogenase / enoyl-CoA hydratase / 3-hydroxybutyryl-CoA epimerase: AB3X07_15900.
  (2S,3S)-3-Hydroxy-2-methylbutanoyl-CoA <=> 2-Methylacetoacetyl-CoA. (2S,3S)-3-Hydroxy-2-methylbutanoyl-CoA + NAD+ <=> 2-Methylacetoacetyl-CoA + NADH + H+ (R04203, EC 1.1.1.35). Catalysed by 3-hydroxyacyl-CoA dehydrogenase / enoyl-CoA hydratase / 3-hydroxybutyryl-CoA epimerase: AB3X07_15900.
  2-Methylacetoacetyl-CoA => Propanoyl-CoA + Acetyl-CoA. Propanoyl-CoA + Acetyl-CoA <=> CoA + 2-Methylacetoacetyl-CoA (R00927, EC 2.3.1.16). Catalysed by acetyl-CoA acyltransferase: AB3X07_10070.
  Acetyl-CoA <=> Acetoacetyl-CoA. 2 Acetyl-CoA <=> CoA + Acetoacetyl-CoA (R00238, EC 2.3.1.16, 2.3.1.9). Catalysed by acetyl-CoA C-acetyltransferase: AB3X07_01400, AB3X07_15750; acetyl-CoA acyltransferase: AB3X07_10070.
  [Dihydrolipoyllysine-residue (2-methylpropanoyl)transferase] S-(2-methylpropanoyl)dihydrolipoyllysine => 2-Methylpropanoyl-CoA + Enzyme N6-(dihydrolipoyl)lysine. 2-Methylpropanoyl-CoA + Enzyme N6-(dihydrolipoyl)lysine <=> CoA + [Dihydrolipoyllysine-residue (2-methylpropanoyl)transferase] S-(2-methylpropanoyl)dihydrolipoyllysine (R02662, EC 2.3.1.168). Catalysed by 2-oxoisovalerate dehydrogenase E2 component (dihydrolipoyl transacylase): AB3X07_21000.
  2-Methylprop-2-enoyl-CoA => (S)-3-Hydroxyisobutyryl-CoA. 2-Methylprop-2-enoyl-CoA + H2O <=> (S)-3-Hydroxyisobutyryl-CoA (R04224, EC 4.2.1.17). Catalysed by 3-hydroxyacyl-CoA dehydrogenase / enoyl-CoA hydratase / 3-hydroxybutyryl-CoA epimerase: AB3X07_15900.
  (S)-3-Hydroxyisobutyrate <=> (S)-Methylmalonate semialdehyde. (S)-3-Hydroxyisobutyrate + NAD+ <=> (S)-Methylmalonate semialdehyde + NADH + H+ (R05066, EC 1.1.1.31). Catalysed by 3-hydroxyisobutyrate dehydrogenase: AB3X07_10395.
  (S)-Methylmalonate semialdehyde => Methylmalonate. (S)-Methylmalonate semialdehyde + NAD+ + H2O <=> Methylmalonate + NADH + H+ (R03869, EC 1.2.1.3). Catalysed by aldehyde dehydrogenase (NAD+): AB3X07_08705.
  3-Methylcrotonyl-CoA <=> 3-Hydroxyisovaleryl-CoA. 3-Hydroxyisovaleryl-CoA <=> 3-Methylcrotonyl-CoA + H2O (R04137, EC 4.2.1.17). Catalysed by 3-hydroxyacyl-CoA dehydrogenase / enoyl-CoA hydratase / 3-hydroxybutyryl-CoA epimerase: AB3X07_15900.
  Acetoacetate <=> Acetoacetyl-CoA. Succinyl-CoA + Acetoacetate <=> Succinate + Acetoacetyl-CoA (R00410, EC 2.8.3.5). Catalysed by 3-oxoacid CoA-transferase subunit A: AB3X07_19265; 3-oxoacid CoA-transferase subunit B: AB3X07_19260.
  L-Valine <=> 3-Methyl-2-oxobutanoic acid. L-Valine + 2-Oxoglutarate <=> 3-Methyl-2-oxobutanoic acid + L-Glutamate (R01214, EC 2.6.1.42). Catalysed by branched-chain amino acid aminotransferase: AB3X07_18100.
  L-Valine <=> 3-Methyl-2-oxobutanoic acid. L-Valine + H2O + NAD+ <=> 3-Methyl-2-oxobutanoic acid + Ammonia + NADH + H+ (R01434, EC 1.4.1.9). Catalysed by leucine dehydrogenase: AB3X07_15740.
  2-Methyl-3-oxopropanoate => Propanoyl-CoA. 2-Methyl-3-oxopropanoate + CoA + NAD+ <=> Propanoyl-CoA + CO2 + NADH + H+ (R00922, EC 1.2.1.27). Catalysed by malonate-semialdehyde dehydrogenase (acetylating) / methylmalonate-semialdehyde dehydrogenase: AB3X07_09015.
  L-Isoleucine <=> (S)-3-Methyl-2-oxopentanoic acid. L-Isoleucine + 2-Oxoglutarate <=> (S)-3-Methyl-2-oxopentanoic acid + L-Glutamate (R02199, EC 2.6.1.42). Catalysed by branched-chain amino acid aminotransferase: AB3X07_18100.
  L-3-Aminoisobutanoate <=> (S)-Methylmalonate semialdehyde. L-Alanine + (S)-Methylmalonate semialdehyde <=> Pyruvate + L-3-Aminoisobutanoate (R04187, EC 2.6.1.18). Catalysed by beta-alanine--pyruvate transaminase: AB3X07_09025.
  L-3-Aminoisobutanoate <=> (S)-Methylmalonate semialdehyde. L-3-Aminoisobutanoate + 2-Oxoglutarate <=> (S)-Methylmalonate semialdehyde + L-Glutamate (R04188, EC 2.6.1.22). Catalysed by 4-aminobutyrate aminotransferase / (S)-3-amino-2-methylpropionate transaminase / 5-aminovalerate transaminase: AB3X07_12940.

[Modules complete in this genome]
  Leucine degradation, leucine => acetoacetate + acetyl-CoA (M00036)
